One subsystem of EMBL GEMs Flavobacterium hydatis DSM 2063, a genome-scale metabolic model of Flavobacterium hydatis DSM 2063: 3 reactions and 3 genes.
The model file names no subsystems; reactions are grouped by the subsystem or pathway that their identifiers have in BiGG, VMH, KEGG or MetaCyc, so a group may be only a fragment of its pathway.

- Glycolate + O2 => Glyoxylate + Hydrogen peroxide in the cytosol. Glycolate oxidase (EC 1.1.3.15), encoded by WP_081912536.1.
- Glyoxylate + H2O + Nicotinamide adenine dinucleotide => 2 H+ + Nicotinamide adenine dinucleotide - reduced + Oxalate in the cytosol. Glyoxylate oxidase, encoded by WP_035624201.1.
- Glycine + H2O + O2 => Glyoxylate + Hydrogen peroxide + Ammonium in the cytosol. Glycine oxidase (EC 1.4.3.19, 1.4.3.3), encoded by WP_035628940.1.

Genes: WP_035624201.1, WP_081912536.1, WP_035628940.1

Subsystem: Glyoxylate and dicarboxylate metabolism